# Vancomycin resistance - Sphingobium amiense
KEGG pathway sami01502
Organism: Sphingobium amiense (Prokaryotes > Bacteria > Alphaproteobacteria > Sphingobium)
Derived from the reference map by orthology, which does not show that the pathway is active here.
Class: Human Diseases > Drug resistance: antimicrobial

Vancomycin (VCM) is a glycopeptide antibiotic agent that inhibits the synthesis of peptidolgycan in the production of bacterial cell walls. It is active in most Gram-positive bacteria and acts by binding to the D-Ala-D-Ala C-terminus of pentapeptide, thus blocking the addition of subunits to the peptidoglycan backbone. The resistance to VCM was first described among enterococci in the late 1980s in Europe. Subsequently, vancomycin-resistant enteococci (VRE) have been observed in many countries. The genes encoding resistance are carried on plasmids that can tranfer themselves from cell to cell and on tranponsons that can jump from plamids to the chromosome. Up to now, at least six resistance operon types are characterized, namely VanA, VanB, VanC, VanD, VanE and VanG. The VanA and VanB operons are detected on plasmids or in the chromosome, whereas the rest are found in the chromosome. In addition, Streptomyces, which is non-pathogenic, non-glycopeptide-producing actinomycete, also shows high-level resistance to VCM. In Streptomyces, novel genes (vanK and vanJ) are characterized with no counterparts found in the resistance clusters of pathogenic bacteria. The expression of vancomycin resistance pathway is induced by the VanS-VanR two component system, and D-Ala-D-Lac or D-Ala-D-Ser dipsipeptides are formed in place of D-Ala-D-Ala dipeptide. Thus, VCM cannot bind to pentadepsipeptide[D-Lac] or pentadepsipeptide[D-Ser]. The D-Ala-D-Lac variation shows high levels of resistance to VCM, especially in VanA type, wheras the D-Ala-D-Ser variation shows low levels of resistance. The modified pepidoglycan can interact with cross-linking enzymes (PBPs), thus cell wall is successfully formed.

Genes:
* SAMIE_1019940: D-alanine--D-alanine ligase [K01921; EC 6.3.2.4]
* SAMIE_1012690: alanine racemase [K01775; EC 5.1.1.1]
* SAMIE_1020010: UDP-N-acetylmuramoyl-tripeptide--D-alanyl-D-alanine ligase [K01929; EC 6.3.2.10]
* SAMIE_1020000: phospho-N-acetylmuramoyl-pentapeptide-transferase [K01000; EC 2.7.8.13]
* SAMIE_1019970: undecaprenyldiphospho-muramoylpentapeptide beta-N-acetylglucosaminyltransferase [K02563; EC 2.4.1.227]
